A KEGG organism pathway
Organism: Entomoplasma freundtii (Prokaryotes > Bacteria > Mycoplasmatota > Entomoplasma)
The steps and any description are KEGG's general ones. This genome's genes are matched to them by orthology.

## Genes
  rpsB (EFREU_v1c05260): 30S ribosomal protein S2 [K02967]
  rpsC (EFREU_v1c01380): 30S ribosomal protein S3 [K02982]
  rpsD (EFREU_v1c04210): 30S ribosomal protein S4 [K02986]
  rpsE (EFREU_v1c01490): 30S ribosomal protein S5 [K02988]
  rpsF (EFREU_v1c06880): 30S ribosomal protein S6 [K02990]
  rpsG (EFREU_v1c01050): 30S ribosomal protein S7 [K02992]
  rpsH (EFREU_v1c01460): 30S ribosomal protein S8 [K02994]
  rpsI (EFREU_v1c05760): 30S ribosomal protein S9 [K02996]
  rpsJ (EFREU_v1c01310): 30S ribosomal protein S10 [K02946]
  rpsK (EFREU_v1c05630): 30S ribosomal protein S11 [K02948]
  rpsL (EFREU_v1c01040): 30S ribosomal protein S12 [K02950]
  rpsM (EFREU_v1c05620): 30S ribosomal protein S13 [K02952]
  rpsN (EFREU_v1c01450): 30S ribosomal protein S14 [K02954]
  rpsO (EFREU_v1c04470): 30S ribosomal protein S15 [K02956]
  rpsP (EFREU_v1c03960): 30S ribosomal protein S16 [K02959]
  rpsQ (EFREU_v1c01410): 30S ribosomal protein S17 [K02961]
  rpsR (EFREU_v1c06860): 30S ribosomal protein S18 [K02963]
  rpsS (EFREU_v1c01360): 30S ribosomal protein S19 [K02965]
  rpsT (EFREU_v1c03360): 30S ribosomal protein S20 [K02968]
  rpsU (EFREU_v1c03300): 30S ribosomal protein S21 [K02970]
  rplA (EFREU_v1c06720): 50S ribosomal protein L1 [K02863]
  rplB (EFREU_v1c01350): 50S ribosomal protein L2 [K02886]
  rplC (EFREU_v1c01320): 50S ribosomal protein L3 [K02906]
  rplD (EFREU_v1c01330): 50S ribosomal protein L4 [K02926]
  rplE (EFREU_v1c01440): 50S ribosomal protein L5 [K02931]
  rplF (EFREU_v1c01470): 50S ribosomal protein L6 [K02933]
  rplL (EFREU_v1c06640): 50S ribosomal protein L7/L12 [K02935]
  rplI (EFREU_v1c06850): 50S ribosomal protein L9 [K02939]
  rplJ (EFREU_v1c06650): 50S ribosomal protein L10 [K02864]
  rplK (EFREU_v1c06730): 50S ribosomal protein L11 [K02867]
  rplM (EFREU_v1c05750): 50S ribosomal protein L13 [K02871]
  rplN (EFREU_v1c01420): 50S ribosomal protein L14 [K02874]
  rplO (EFREU_v1c01500): 50S ribosomal protein L15 [K02876]
  rplP (EFREU_v1c01390): 50S ribosomal protein L16 [K02878]
  rplQ (EFREU_v1c05650): 50S ribosomal protein L17 [K02879]
  rplR (EFREU_v1c01480): 50S ribosomal protein L18 [K02881]
  rplS (EFREU_v1c03930): 50S ribosomal protein L19 [K02884]
  rplT (EFREU_v1c02610): 50S ribosomal protein L20 [K02887]
  rplU (EFREU_v1c05310): 50S ribosomal protein L21 [K02888]
  rplV (EFREU_v1c01370): 50S ribosomal protein L22 [K02890]
  rplW (EFREU_v1c01340): 50S ribosomal protein L23 [K02892]
  rplX (EFREU_v1c01430): 50S ribosomal protein L24 [K02895]
  rpmA (EFREU_v1c05290): 50S ribosomal protein L27 [K02899]
  rpmB (EFREU_v1c02290): 50S ribosomal protein L28 [K02902]
  rpmC (EFREU_v1c01400): 50S ribosomal protein L29 [K02904]
  rpmE (EFREU_v1c00870): 50S ribosomal protein L31 [K02909]
  rpmF (EFREU_v1c04930): 50S ribosomal protein L32 [K02911]
  rpmG (EFREU_v1c06770): 50S ribosomal protein L33 [K02913]
  rpmG (EFREU_v1c04700): 50S ribosomal protein L33 [K02913]
  rpmH (EFREU_v1c07090): 50S ribosomal protein L34 [K02914]
  rpmI (EFREU_v1c02600): 50S ribosomal protein L35 [K02916]
  rpmJ (EFREU_v1c05610): 50S ribosomal protein L36 [K02919]
  EFREU_v1r030: 16S ribosomal RNA [K01977]
  EFREU_v1r060: 16S ribosomal RNA [K01977]
  EFREU_v1r020: 23S ribosomal RNA [K01980]
  EFREU_v1r050: 23S ribosomal RNA [K01980]
  EFREU_v1r010: 5S ribosomal RNA [K01985]
  EFREU_v1r040: 5S ribosomal RNA [K01985]

Name of this pathway: Ribosome - Entomoplasma freundtii
KEGG pathway efr03010
Class: Genetic Information Processing > Translation
